A KEGG organism pathway
Organism: Oncorhynchus kisutch (coho salmon) (Eukaryotes > Animals > Fishes > other Teleostei) (part 2 of 2)
Projected from a reference pathway through KEGG orthologs, so not all of it need apply to this organism.

Genes:
  109899089: fibroblast growth factor 8-like [K04358]
  109902962: fibroblast growth factor 10-like [K04358]
  109905251: fibroblast growth factor 18 [K04358]
  fgf20b (109905991): fibroblast growth factor 20-like [K04358]
  109910033: fibroblast growth factor 4B-like [K04358]
  fgf18a (109910039): fibroblast growth factor 18 isoform X3 [K04358]
  116355026: fibroblast growth factor 16-like [K04358]
  fgf20a (116360181): fibroblast growth factor 20 [K04358]
  116361131: fibroblast growth factor 7-like [K04358]
  116374781: fibroblast growth factor 5-like [K04358]
  109876032: platelet-derived growth factor subunit A isoform X1 [K04359]
  116355530: platelet-derived growth factor subunit A-like isoform X1 [K04359]
  116360001: platelet-derived growth factor subunit A-like isoform X1 [K04359]
  116363050: platelet-derived growth factor subunit A-like isoform X1 [K04359]
  ntrk2b (109868201): BDNF/NT-3 growth factors receptor [K04360; EC 2.7.10.1]
  ntrk2a (109876480): BDNF/NT-3 growth factors receptor isoform X1 [K04360; EC 2.7.10.1]
  109893637: BDNF/NT-3 growth factors receptor [K04360; EC 2.7.10.1]
  109895673: BDNF/NT-3 growth factors receptor-like isoform X1 [K04360; EC 2.7.10.1]
  109871972: epidermal growth factor receptor-like isoform X1 [K04361; EC 2.7.10.1]
  109874573: epidermal growth factor receptor-like [K04361; EC 2.7.10.1]
  109899305: melanoma receptor tyrosine-protein kinase [K04361; EC 2.7.10.1]
  109909822: melanoma receptor tyrosine-protein kinase [K04361; EC 2.7.10.1]
  109868541: fibroblast growth factor receptor 1-A isoform X1 [K04362; EC 2.7.10.1]
  fgfr1b (109874208): fibroblast growth factor receptor 1-A-like [K04362; EC 2.7.10.1]
  109879266: fibroblast growth factor receptor 1-A isoform X1 [K04362; EC 2.7.10.1]
  fgfr1a (109895868): fibroblast growth factor receptor 1-A isoform X5 [K04362; EC 2.7.10.1]
  pdgfra (109898025): platelet-derived growth factor receptor alpha [K04363; EC 2.7.10.1]
  109902718: platelet-derived growth factor receptor alpha-like [K04363; EC 2.7.10.1]
  109864481: nuclear factor of activated T-cells, cytoplasmic 1-like isoform X1 [K04446]
  109865346: calcium/calmodulin-dependent protein kinase type II subunit gamma isoform X1 [K04515; EC 2.7.11.17]
  camk2b2 (109868253): calcium/calmodulin-dependent protein kinase type II subunit beta-like isoform X2 [K04515; EC 2.7.11.17]
  109870156: calcium/calmodulin-dependent protein kinase type II subunit gamma isoform X1 [K04515; EC 2.7.11.17]
  109872573: calcium/calmodulin-dependent protein kinase type II subunit alpha isoform X1 [K04515; EC 2.7.11.17]
  109873539: calcium/calmodulin-dependent protein kinase type II subunit beta-like isoform X1 [K04515; EC 2.7.11.17]
  camk2a (109874372): calcium/calmodulin-dependent protein kinase type II subunit alpha-like isoform X1 [K04515; EC 2.7.11.17]
  camk2b1 (109883794): calcium/calmodulin-dependent protein kinase type II subunit beta isoform X1 [K04515; EC 2.7.11.17]
  109885455: calcium/calmodulin-dependent protein kinase type II delta 2 chain-like [K04515; EC 2.7.11.17]
  109889919: calcium/calmodulin-dependent protein kinase type II subunit gamma isoform X1 [K04515; EC 2.7.11.17]
  109897118: calcium/calmodulin-dependent protein kinase type II delta 1 chain isoform X2 [K04515; EC 2.7.11.17]
  109899710: calcium/calmodulin-dependent protein kinase type II subunit gamma-like isoform X1 [K04515; EC 2.7.11.17]
  109906605: calcium/calmodulin-dependent protein kinase type II delta 1 chain isoform X1 [K04515; EC 2.7.11.17]
  116352972: calcium/calmodulin-dependent protein kinase type II delta 2 chain-like [K04515; EC 2.7.11.17]
  109866113: metabotropic glutamate receptor 1 isoform X2 [K04603]
  109893867: metabotropic glutamate receptor 1-like isoform X2 [K04603]
  grm1a (109900996): metabotropic glutamate receptor 1-like isoform X2 [K04603]
  109903232: metabotropic glutamate receptor 1 isoform X2 [K04603]
  109881645: metabotropic glutamate receptor 5-like [K04604]
  grm5a (109882914): metabotropic glutamate receptor 5-like [K04604]
  109909495: metabotropic glutamate receptor 5 [K04604]
  gnas (109869198): guanine nucleotide-binding protein G(s) subunit alpha [K04632]
  109875168: guanine nucleotide-binding protein G(s) subunit alpha [K04632]
  109889525: guanine nucleotide-binding protein G(s) subunit alpha [K04632]
  109907814: guanine nucleotide-binding protein G(s) subunit alpha [K04632]
  109884856: guanine nucleotide-binding protein G(olf) subunit alpha [K04633]
  109886088: guanine nucleotide-binding protein G(olf) subunit alpha [K04633]
  gnal (109899328): guanine nucleotide-binding protein G(olf) subunit alpha [K04633]
  109909794: guanine nucleotide-binding protein G(olf) subunit alpha [K04633]
  109868066: guanine nucleotide-binding protein G(q) subunit alpha [K04634]
  109876572: guanine nucleotide-binding protein G(q) subunit alpha [K04634]
  109892404: guanine nucleotide-binding protein G(q) subunit alpha [K04634]
  109895676: guanine nucleotide-binding protein G(q) subunit alpha [K04634]
  109902532: guanine nucleotide-binding protein G(q) subunit alpha [K04634]
  109879717: guanine nucleotide-binding protein subunit alpha-11 [K04635]
  109890384: guanine nucleotide-binding protein subunit alpha-11 [K04635]
  109897876: guanine nucleotide-binding protein subunit alpha-11 [K04635]
  109865275: sphingosine kinase [K04718; EC 2.7.1.91]
  109875968: sphingosine kinase [K04718; EC 2.7.1.91]
  109883204: sphingosine kinase [K04718; EC 2.7.1.91]
  109884473: sphingosine kinase [K04718; EC 2.7.1.91]
  109892277: sphingosine kinase [K04718; EC 2.7.1.91]
  109897380: sphingosine kinase [K04718; EC 2.7.1.91]
  109876751: neuronal acetylcholine receptor subunit alpha-7 [K04809]
  109877812: neuronal acetylcholine receptor subunit alpha-7 [K04809]
  109903136: neuronal acetylcholine receptor subunit alpha-7 [K04809]
  109905193: neuronal acetylcholine receptor subunit alpha-7-like [K04809]
  109908563: neuronal acetylcholine receptor subunit alpha-7-like [K04809]
  109910153: neuronal acetylcholine receptor subunit alpha-7-like [K04809]
  116360069: neuronal acetylcholine receptor subunit alpha-7-like [K04809]
  116371438: neuronal acetylcholine receptor subunit alpha-7-like [K04809]
  116376522: neuronal acetylcholine receptor subunit alpha-7-like [K04809]
  116376729: neuronal acetylcholine receptor subunit alpha-7-like [K04809]
  109868451: voltage-dependent N-type calcium channel subunit alpha-1B isoform X2 [K04849]
  109873381: voltage-dependent N-type calcium channel subunit alpha-1B-like [K04849]
  109873574: voltage-dependent N-type calcium channel subunit alpha-1B-like [K04849]
  109895754: voltage-dependent N-type calcium channel subunit alpha-1B isoform X1 [K04849]
  109882530: LOW QUALITY PROTEIN: voltage-dependent L-type calcium channel subunit alpha-1C-like [K04850]
  109869746: voltage-dependent L-type calcium channel subunit alpha-1D-like [K04851]
  109891346: voltage-dependent L-type calcium channel subunit alpha-1D-like isoform X1 [K04851]
  109892681: voltage-dependent L-type calcium channel subunit alpha-1D-like isoform X1 [K04851]
  109907825: voltage-dependent L-type calcium channel subunit alpha-1D-like isoform X1 [K04851]
  109871525: voltage-dependent R-type calcium channel subunit alpha-1E-like isoform X1 [K04852]
  cacna1eb (109874678): voltage-dependent R-type calcium channel subunit alpha-1E-like isoform X1 [K04852]
  109898786: voltage-dependent R-type calcium channel subunit alpha-1E-like [K04852]
  109902983: voltage-dependent R-type calcium channel subunit alpha-1E-like isoform X1 [K04852]
  109869700: voltage-dependent L-type calcium channel subunit alpha-1F-like [K04853]
  109866076: voltage-dependent T-type calcium channel subunit alpha-1G-like [K04854]
  cacna1g (109870494): voltage-dependent T-type calcium channel subunit alpha-1G isoform X1 [K04854]
  109887024: LOW QUALITY PROTEIN: voltage-dependent T-type calcium channel subunit alpha-1H [K04855]
  116373430: voltage-dependent T-type calcium channel subunit alpha-1H-like [K04855]
  109884752: LOW QUALITY PROTEIN: voltage-dependent T-type calcium channel subunit alpha-1I-like [K04856]
  109885759: voltage-dependent T-type calcium channel subunit alpha-1I-like [K04856]
  116365825: LOW QUALITY PROTEIN: voltage-dependent T-type calcium channel subunit alpha-1I-like [K04856]
  109869670: dihydropyridine-sensitive L-type skeletal muscle calcium channel subunit alpha-1 isoform X1 [K04857]
  109885052: LOW QUALITY PROTEIN: voltage-dependent L-type calcium channel subunit alpha-1F-like [K04857]
  109891316: dihydropyridine-sensitive L-type skeletal muscle calcium channel subunit alpha-1-like [K04857]
  109899957: dihydropyridine-sensitive L-type skeletal muscle calcium channel subunit alpha-1-like [K04857]
  109891193: inositol 1,4,5-trisphosphate receptor type 1-like isoform X1 [K04958]
  itpr1b (109891520): inositol 1,4,5-trisphosphate receptor type 1 isoform X1 [K04958]
  109895256: inositol 1,4,5-trisphosphate receptor type 1 isoform X1 [K04958]
  109898016: inositol 1,4,5-trisphosphate receptor type 1 isoform X2 [K04958]
  109866991: inositol 1,4,5-trisphosphate receptor type 2 isoform X1 [K04959]
  109889517: inositol 1,4,5-trisphosphate receptor type 2 isoform X1 [K04959]
  109869089: inositol 1,4,5-trisphosphate receptor type 3-like isoform X1 [K04960]
  109907995: inositol 1,4,5-trisphosphate receptor type 3 [K04960]
  109872649: ryanodine receptor 1 isoform X1 [K04961]
  109873878: ryanodine receptor 1-like [K04961]
  ryr1b (109882600): ryanodine receptor 1-like [K04961]
  109876547: ryanodine receptor 2-like isoform X1 [K04962]
  109887079: LOW QUALITY PROTEIN: ryanodine receptor 2-like [K04962]
  109889989: ryanodine receptor 2-like isoform X1 [K04962]
  109880797: ryanodine receptor 3-like isoform X1 [K04963]
  109894526: ryanodine receptor 3-like [K04963]
  109904530: ryanodine receptor 3-like isoform X1 [K04963]
  109865712: mucolipin-1 [K04992]
  109875966: mucolipin-1-like [K04992]
  109891952: mucolipin-1-like isoform X1 [K04992]
  109893490: mucolipin-1 isoform X5 [K04992]
  mcoln2 (109866719): mucolipin-2 isoform X1 [K04993]
  mcoln3a (109872057): mucolipin-3 isoform X1 [K04994]
  mcoln3b (109902828): mucolipin-3 isoform X1 [K04994]
  erbb2 (109865589): receptor tyrosine-protein kinase erbB-2 [K05083; EC 2.7.10.1]
  109869292: receptor tyrosine-protein kinase erbB-3-like isoform X1 [K05084; EC 2.7.10.1]
  109878428: receptor tyrosine-protein kinase erbB-3-like isoform X1 [K05084; EC 2.7.10.1]
  109891148: receptor tyrosine-protein kinase erbB-3-like [K05084; EC 2.7.10.1]
  109895669: receptor tyrosine-protein kinase erbB-3 isoform X1 [K05084; EC 2.7.10.1]
  109870730: LOW QUALITY PROTEIN: receptor tyrosine-protein kinase erbB-4-like [K05085; EC 2.7.10.1]
  erbb4b (109880453): receptor tyrosine-protein kinase erbB-4-like isoform X1 [K05085; EC 2.7.10.1]
  109886997: LOW QUALITY PROTEIN: receptor tyrosine-protein kinase erbB-4-like [K05085; EC 2.7.10.1]
  pdgfrb (109864648): platelet-derived growth factor receptor beta-like isoform X1 [K05089; EC 2.7.10.1]
  109873120: platelet-derived growth factor receptor beta isoform X1 [K05089; EC 2.7.10.1]
  109905074: platelet-derived growth factor receptor beta-like isoform X1 [K05089; EC 2.7.10.1]
  109865572: fibroblast growth factor receptor 2-like isoform X4 [K05093; EC 2.7.10.1]
  109889708: fibroblast growth factor receptor 2 isoform X1 [K05093; EC 2.7.10.1]
  fgfr3 (109880780): LOW QUALITY PROTEIN: fibroblast growth factor receptor 3 [K05094; EC 2.7.10.1]
  109872880: fibroblast growth factor receptor 4 [K05095; EC 2.7.10.1]
  fgfr4 (109892778): fibroblast growth factor receptor 4 [K05095; EC 2.7.10.1]
  109864967: vascular endothelial growth factor receptor kdr-like [K05096; EC 2.7.10.1]
  109899246: vascular endothelial growth factor receptor 1-like [K05096; EC 2.7.10.1]
  109905151: vascular endothelial growth factor receptor kdr-like [K05096; EC 2.7.10.1]
  109884644: LOW QUALITY PROTEIN: vascular endothelial growth factor receptor 3-like [K05097; EC 2.7.10.1]
  109887301: LOW QUALITY PROTEIN: vascular endothelial growth factor receptor 3-like [K05097; EC 2.7.10.1]
  kdr (109898027): vascular endothelial growth factor receptor 2 isoform X1 [K05098; EC 2.7.10.1]
  met (109867023): hepatocyte growth factor receptor-like [K05099; EC 2.7.10.1]
  109888715: hepatocyte growth factor receptor-like [K05099; EC 2.7.10.1]
  109890865: macrophage-stimulating protein receptor isoform X1 [K05100; EC 2.7.10.1]
  109890941: macrophage-stimulating protein receptor-like [K05100; EC 2.7.10.1]
  109897970: macrophage-stimulating protein receptor isoform X1 [K05100; EC 2.7.10.1]
  109898839: macrophage-stimulating protein receptor isoform X1 [K05100; EC 2.7.10.1]
  ntrk3a (109867469): NT-3 growth factor receptor-like isoform X1 [K05101; EC 2.7.10.1]
  109884949: NT-3 growth factor receptor-like [K05101; EC 2.7.10.1]
  109889245: NT-3 growth factor receptor-like isoform X3 [K05101; EC 2.7.10.1]
  116359544: NT-3 growth factor receptor-like isoform X1 [K05101; EC 2.7.10.1]
  ret (109889771): proto-oncogene tyrosine-protein kinase receptor Ret isoform X1 [K05126; EC 2.7.10.1]
  109899062: proto-oncogene tyrosine-protein kinase receptor Ret-like isoform X1 [K05126; EC 2.7.10.1]
  109868635: glutamate receptor ionotropic, NMDA 1-like isoform X1 [K05208]
  109874355: glutamate receptor ionotropic, NMDA 1 isoform X1 [K05208]
  grin1b (109884114): glutamate receptor ionotropic, NMDA 1 isoform X2 [K05208]
  109888048: LOW QUALITY PROTEIN: glutamate receptor ionotropic, NMDA 2A [K05209]
  109865308: glutamate receptor ionotropic, NMDA 2B-like [K05210]
  109884513: LOW QUALITY PROTEIN: glutamate receptor ionotropic, NMDA 2B-like [K05210]
  109891962: glutamate receptor ionotropic, NMDA 2B-like isoform X1 [K05210]
  109897359: glutamate receptor ionotropic, NMDA 2B-like [K05210]
  116352948: glutamate receptor ionotropic, NMDA 2B-like [K05210]
  109869994: glutamate receptor ionotropic, NMDA 2C-like [K05211]
  109887424: glutamate receptor ionotropic, NMDA 2C-like [K05211]
  109892015: glutamate receptor ionotropic, NMDA 2C-like isoform X1 [K05211]
  109898684: glutamate receptor ionotropic, NMDA 2C-like isoform X1 [K05211]
  109887340: glutamate receptor ionotropic, NMDA 2D [K05212]
  109904456: glutamate receptor ionotropic, NMDA 2D [K05212]
  109906927: glutamate receptor ionotropic, NMDA 2D-like [K05212]
  116356840: uncharacterized protein LOC116356840 [K05212]
  grin3a (116374338): glutamate receptor ionotropic, NMDA 3A-like [K05213]
  109888534: glutamate receptor ionotropic, NMDA 3B-like [K05214]
  grin3bb (109902948): glutamate receptor ionotropic, NMDA 3A isoform X1 [K05214]
  116374073: glutamate receptor ionotropic, NMDA 3B-like [K05214]
  109878641: P2X purinoceptor 1-like isoform X1 [K05215]
  109893026: P2X purinoceptor 1 isoform X1 [K05215]
  109872964: P2X purinoceptor 2-like [K05216]
  p2rx2 (109895057): P2X purinoceptor 2-like [K05216]
  p2rx3a (109880678): P2X purinoceptor 3-like [K05217]
  109893848: P2X purinoceptor 3-like [K05217]
  p2rx3b (109894772): P2X purinoceptor 3-like [K05217]
  109905971: P2X purinoceptor 3-like [K05217]
  p2rx4a (109868221): P2X purinoceptor 4 [K05218]
  109894887: P2X purinoceptor 4 [K05218]
  109873165: P2X purinoceptor 5-like [K05219]
  109875549: P2X purinoceptor 5-like isoform X6 [K05219]
  p2rx5 (109891811): P2X purinoceptor 5-like [K05219]
  109905688: P2X purinoceptor 5-like [K05219]
  109878126: P2X purinoceptor 4-like isoform X1 [K05220]
  p2rx7 (109895773): P2X purinoceptor 4-like [K05220]
  109864876: vascular endothelial growth factor A-A isoform X1 [K05448]
  vegfab (109866336): vascular endothelial growth factor A-A isoform X1 [K05448]
  109900823: vascular endothelial growth factor A-A-like isoform X2 [K05448]
  109873182: vascular endothelial growth factor C [K05449]
  116352729: vascular endothelial growth factor D-like isoform X1 [K05449]
  pdgfd (109883690): platelet-derived growth factor D isoform X1 [K05450]
  109900111: platelet-derived growth factor D-like [K05450]
  109905280: platelet-derived growth factor C [K05450]
  109910061: platelet-derived growth factor C [K05450]
  gdnfb (109871336): glial cell line-derived neurotrophic factor-like [K05452]
  109892068: glial cell line-derived neurotrophic factor-like [K05452]
  109865122: D(5)-like dopamine receptor [K05840]
  109868537: D(1B) dopamine receptor-like [K05840]
  109869978: D(5)-like dopamine receptor [K05840]
  109888993: D(1C) dopamine receptor-like [K05840]
  109890285: D(1B) dopamine receptor-like [K05840]
  109899123: D(1)-like dopamine receptor [K05840]
  slc8a4a (109873420): sodium/calcium exchanger 1 [K05849]
  slc8a2a (109873494): sodium/calcium exchanger 2 isoform X1 [K05849]
  109874438: sodium/calcium exchanger 1-like [K05849]
  109875525: sodium/calcium exchanger 1 isoform X1 [K05849]
  109882762: sodium/calcium exchanger 3-like isoform X1 [K05849]
  109883919: LOW QUALITY PROTEIN: sodium/calcium exchanger 1 [K05849]
  slc8a3 (109884732): sodium/calcium exchanger 3-like [K05849]
  109888821: sodium/calcium exchanger 1-like isoform X1 [K05849]
  slc8a1a (109890265): sodium/calcium exchanger 1-like isoform X1 [K05849]
  109893835: sodium/calcium exchanger 2-like [K05849]
  109899794: sodium/calcium exchanger 1 isoform X1 [K05849]
  109905551: sodium/calcium exchanger 2-like [K05849]
  109909002: sodium/calcium exchanger 2-like isoform X1 [K05849]
  109900725: cardiac phospholamban-like isoform X1 [K05852]
  atp2a1l (109865602): sarcoplasmic/endoplasmic reticulum calcium ATPase 1 isoform X2 [K05853; EC 7.2.2.10]
  109868665: sarcoplasmic/endoplasmic reticulum calcium ATPase 2-like isoform X1 [K05853; EC 7.2.2.10]
  109873357: sarcoplasmic/endoplasmic reticulum calcium ATPase 1 isoform X1 [K05853; EC 7.2.2.10]
  109874383: sarcoplasmic/endoplasmic reticulum calcium ATPase 2 [K05853; EC 7.2.2.10]
  109878225: sarcoplasmic/endoplasmic reticulum calcium ATPase 2 isoform X1 [K05853; EC 7.2.2.10]
  109893025: sarcoplasmic/endoplasmic reticulum calcium ATPase 1 isoform X1 [K05853; EC 7.2.2.10]
  atp2a1 (109893087): sarcoplasmic/endoplasmic reticulum calcium ATPase 1 [K05853; EC 7.2.2.10]
  si:dkey-28b4.8 (109894145): sarcoplasmic/endoplasmic reticulum calcium ATPase 2-like [K05853; EC 7.2.2.10]
  109894770: sarcoplasmic/endoplasmic reticulum calcium ATPase 2 [K05853; EC 7.2.2.10]
  109895781: sarcoplasmic/endoplasmic reticulum calcium ATPase 2 isoform X1 [K05853; EC 7.2.2.10]
  109898208: sarcoplasmic/endoplasmic reticulum calcium ATPase 1-like [K05853; EC 7.2.2.10]
  109865649: 1-phosphatidylinositol 4,5-bisphosphate phosphodiesterase delta-4 [K05857; EC 3.1.4.11]
  plcd3b (109865952): 1-phosphatidylinositol 4,5-bisphosphate phosphodiesterase delta-3-A-like [K05857; EC 3.1.4.11]
  plcd4b (109870997): 1-phosphatidylinositol 4,5-bisphosphate phosphodiesterase delta-4 [K05857; EC 3.1.4.11]
  109874794: 1-phosphatidylinositol 4,5-bisphosphate phosphodiesterase delta-1-like isoform X1 [K05857; EC 3.1.4.11]
  109882109: 1-phosphatidylinositol 4,5-bisphosphate phosphodiesterase delta-1 isoform X1 [K05857; EC 3.1.4.11]
  plcd1 (109883206): 1-phosphatidylinositol 4,5-bisphosphate phosphodiesterase delta-1 [K05857; EC 3.1.4.11]
  plcd4a (109890116): 1-phosphatidylinositol 4,5-bisphosphate phosphodiesterase delta-4 [K05857; EC 3.1.4.11]
  109893286: 1-phosphatidylinositol 4,5-bisphosphate phosphodiesterase delta-3-A-like [K05857; EC 3.1.4.11]
  109898380: 1-phosphatidylinositol 4,5-bisphosphate phosphodiesterase delta-3-A-like isoform X1 [K05857; EC 3.1.4.11]
  109866240: 1-phosphatidylinositol 4,5-bisphosphate phosphodiesterase beta-4-like [K05858; EC 3.1.4.11]
  109884894: 1-phosphatidylinositol 4,5-bisphosphate phosphodiesterase beta-1-like [K05858; EC 3.1.4.11]
  109886387: LOW QUALITY PROTEIN: 1-phosphatidylinositol 4,5-bisphosphate phosphodiesterase beta-3-like [K05858; EC 3.1.4.11]
  109893726: 1-phosphatidylinositol 4,5-bisphosphate phosphodiesterase beta-1 [K05858; EC 3.1.4.11]
  plcb3 (109896842): 1-phosphatidylinositol 4,5-bisphosphate phosphodiesterase beta-3 isoform X1 [K05858; EC 3.1.4.11]
  plcb4 (109900392): LOW QUALITY PROTEIN: 1-phosphatidylinositol 4,5-bisphosphate phosphodiesterase beta-4 [K05858; EC 3.1.4.11]
  109900969: 1-phosphatidylinositol 4,5-bisphosphate phosphodiesterase beta-1 isoform X1 [K05858; EC 3.1.4.11]
  plcb2 (109903173): 1-phosphatidylinositol 4,5-bisphosphate phosphodiesterase beta-2 [K05858; EC 3.1.4.11]
  109904135: 1-phosphatidylinositol 4,5-bisphosphate phosphodiesterase beta-1-like [K05858; EC 3.1.4.11]
  plcg2 (109889294): 1-phosphatidylinositol 4,5-bisphosphate phosphodiesterase gamma-2 [K05859; EC 3.1.4.11]
  plce1 (109865123): 1-phosphatidylinositol 4,5-bisphosphate phosphodiesterase epsilon-1 isoform X1 [K05860; EC 3.1.4.11]
  109869977: 1-phosphatidylinositol 4,5-bisphosphate phosphodiesterase epsilon-1 [K05860; EC 3.1.4.11]
  109890051: 1-phosphatidylinositol 4,5-bisphosphate phosphodiesterase epsilon-1 isoform X1 [K05860; EC 3.1.4.11]
  109898888: 1-phosphatidylinositol 4,5-bisphosphate phosphodiesterase epsilon-1-like [K05860; EC 3.1.4.11]
  109875729: 1-phosphatidylinositol 4,5-bisphosphate phosphodiesterase zeta-1-like [K05861; EC 3.1.4.11]
  109872931: voltage-dependent anion-selective channel protein 1 [K05862]
  109892953: voltage-dependent anion-selective channel protein 1-like isoform X2 [K05862]
  109905156: ADP/ATP translocase 2 [K05863]
  109868878: troponin C, slow skeletal and cardiac muscles-like [K05865]
  109869297: troponin C, slow skeletal and cardiac muscles-like [K05865]
  109907772: troponin C, slow skeletal and cardiac muscles isoform X2 [K05865]
  camk4 (109868065): calcium/calmodulin-dependent protein kinase type IV [K05869; EC 2.7.11.17]
  109888589: calcium/calmodulin-dependent protein kinase type IV [K05869; EC 2.7.11.17]
  109892409: calcium/calmodulin-dependent protein kinase type IV [K05869; EC 2.7.11.17]
  109902328: calcium/calmodulin-dependent protein kinase type IV [K05869; EC 2.7.11.17]
  109879499: protein-tyrosine kinase 2-beta-like isoform X1 [K05871; EC 2.7.10.2]
  ptk2bb (109883186): protein-tyrosine kinase 2-beta-like isoform X1 [K05871; EC 2.7.10.2]
  ptk2ba (109887799): protein-tyrosine kinase 2-beta isoform X1 [K05871; EC 2.7.10.2]
  109865672: calcineurin subunit B type 1 [K06268]
  109879793: calcineurin subunit B type 1-like [K06268]
  109885783: calcineurin subunit B type 1-like [K06268]
  109889776: calcineurin subunit B type 1 isoform X2 [K06268]
  phkb (109895495): phosphorylase b kinase regulatory subunit beta isoform X2 [K07190]
  109872139: adenylate cyclase 1 [K08041; EC 4.6.1.1]
  109875142: adenylate cyclase 1 [K08041; EC 4.6.1.1]
  adcy1a (109886998): adenylate cyclase 1 [K08041; EC 4.6.1.1]
  109881128: adenylate cyclase 2 [K08042; EC 4.6.1.1]
  adcy2b (109908625): adenylate cyclase 2 [K08042; EC 4.6.1.1]
  109864829: adenylate cyclase 3 [K08043; EC 4.6.1.1]
  109866597: adenylate cyclase 3 [K08043; EC 4.6.1.1]
  109902225: adenylate cyclase 3 [K08043; EC 4.6.1.1]
  109881364: adenylate cyclase 7 [K08047; EC 4.6.1.1]
  109881656: adenylate cyclase 7 [K08047; EC 4.6.1.1]
  adcy8 (109875096): adenylate cyclase type 8 isoform X1 [K08048; EC 4.6.1.1]
  109881906: adenylate cyclase 8 [K08048; EC 4.6.1.1]
  adcy9b (109878239): adenylate cyclase type 9 [K08049; EC 4.6.1.1]
  109880859: adenylate cyclase 9 [K08049; EC 4.6.1.1]
  109880861: adenylate cyclase 9 [K08049; EC 4.6.1.1]
  109864506: calcium/calmodulin-dependent protein kinase type 1D [K08794; EC 2.7.11.17]
  109867833: calcium/calmodulin-dependent protein kinase type 1D isoform X2 [K08794; EC 2.7.11.17]
  camk1gb (109869435): calcium/calmodulin-dependent protein kinase type 1D isoform X2 [K08794; EC 2.7.11.17]
  109869759: calcium/calmodulin-dependent protein kinase type 1D-like [K08794; EC 2.7.11.17]
  camk1da (109879983): calcium/calmodulin-dependent protein kinase type 1D-like [K08794; EC 2.7.11.17]
  109889675: calcium/calmodulin-dependent protein kinase type 1D isoform X1 [K08794; EC 2.7.11.17]
  109890273: calcium/calmodulin-dependent protein kinase type 1D-like [K08794; EC 2.7.11.17]
  camk1b (109891021): calcium/calmodulin-dependent protein kinase type 1-like isoform X2 [K08794; EC 2.7.11.17]
  109891609: calcium/calmodulin-dependent protein kinase type 1-like [K08794; EC 2.7.11.17]
  camk1a (109893369): calcium/calmodulin-dependent protein kinase type 1 [K08794; EC 2.7.11.17]
  109896918: calcium/calmodulin-dependent protein kinase type 1-like isoform X2 [K08794; EC 2.7.11.17]
  109881923: T-cell receptor beta chain V region [K10785]
  109869642: troponin C, skeletal muscle-like [K12042]
  109869643: troponin C, skeletal muscle isoform X2 [K12042]
  109907983: troponin C, skeletal muscle [K12042]
  nos1 (109883580): nitric-oxide synthase, brain [K13240; EC 1.14.13.39]
  109896184: nitric-oxide synthase, brain [K13240; EC 1.14.13.39]
  109906100: nitric-oxide synthase, inducible [K13241; EC 1.14.13.39]
  nos2b (109909545): nitric oxide synthase, inducible isoform X1 [K13241; EC 1.14.13.39]
  109868555: calcium/calmodulin-dependent 3',5'-cyclic nucleotide phosphodiesterase [K13755; EC 3.1.4.17]
  pde1a (109871267): calcium/calmodulin-dependent 3',5'-cyclic nucleotide phosphodiesterase 1A isoform X1 [K13755; EC 3.1.4.17]
  109877922: calcium/calmodulin-dependent 3',5'-cyclic nucleotide phosphodiesterase [K13755; EC 3.1.4.17]
  109882879: calcium/calmodulin-dependent 3',5'-cyclic nucleotide phosphodiesterase [K13755; EC 3.1.4.17]
  109891454: calcium/calmodulin-dependent 3',5'-cyclic nucleotide phosphodiesterase [K13755; EC 3.1.4.17]
  pde1ca (109909987): calcium/calmodulin-dependent 3',5'-cyclic nucleotide phosphodiesterase [K13755; EC 3.1.4.17]
  116371381: calcium/calmodulin-dependent 3',5'-cyclic nucleotide phosphodiesterase [K13755; EC 3.1.4.17]
  109885848: two pore calcium channel protein 2-like isoform X2 [K14077]
  tpcn2 (109895468): two pore calcium channel protein 2 [K14077]
  109870163: voltage-dependent anion-selective channel protein 2 [K15040]
  109890054: voltage-dependent anion-selective channel protein 2-like [K15040]
  vdac2 (109899809): voltage-dependent anion-selective channel protein 2 [K15040]
  109899945: voltage-dependent anion-selective channel protein 2-like [K15040]
  109868551: voltage-dependent anion-selective channel protein 2 isoform X3 [K15041]
  109881382: voltage-dependent anion-selective channel protein 2 isoform X1 [K15041]
  109882566: voltage-dependent anion-selective channel protein 2-like isoform X1 [K15041]
  109896030: voltage-dependent anion-selective channel protein 2-like isoform X1 [K15041]
  orai1b (109868351): calcium release-activated calcium channel protein 1-like [K16056]
  109878651: calcium release-activated calcium channel protein 1-like [K16056]
  109892533: calcium release-activated calcium channel protein 1 [K16056]
  109895813: calcium release-activated calcium channel protein 1 [K16056]
  orai2 (109872984): protein orai-2 isoform X1 [K16057]
  109892802: protein orai-2-like [K16057]
  109864423: stromal interaction molecule 1 isoform X2 [K16059]
  stim1a (109905867): stromal interaction molecule 1-like isoform X1 [K16059]
  109909271: stromal interaction molecule 1 isoform X1 [K16059]
  109880736: two pore calcium channel protein 1-like isoform X1 [K16896]
  tpcn1 (109895982): two pore calcium channel protein 1 isoform X1 [K16896]
  nfatc4 (109875255): nuclear factor of activated T-cells, cytoplasmic 4-like isoform X1 [K17334]
  109884700: putative uncharacterized protein DDB_G0291608 isoform X1 [K17386]
  109884702: LOW QUALITY PROTEIN: putative uncharacterized protein DDB_G0291608 [K17386]
  109872501: putative fibroblast growth factor 1 [K18496]
  109878330: putative fibroblast growth factor 1 [K18496]
  109864944: fibroblast growth factor 2-like [K18497]
  fgf2 (109905247): fibroblast growth factor 2 isoform X1 [K18497]
  116366449: protein kinase C beta type [K19662; EC 2.7.11.13]
  109886787: protein kinase C beta type-like [K19663; EC 2.7.11.13]
  mcu (109885601): calcium uniporter protein, mitochondrial-like [K20858]
  109867799: fibroblast growth factor 23 [K22428]
  109889567: fibroblast growth factor 23 [K22428]
  109896686: fibroblast growth factor 23-like [K22428]
  109910229: fibroblast growth factor 23-like [K22428]
  fgf21 (109865159): fibroblast growth factor 21-like [K22429]
  fgf19 (109885805): fibroblast growth factor 19 [K22603]
  sln (109909487): sarcolipin [K22642]
  109890881: hepatocyte growth factor-like protein [K23441]
  109898650: hepatocyte growth factor-like protein [K23441]
  109869582: calsequestrin-2 [K23445]
  109871057: calsequestrin-2-like [K23445]
  109879439: calsequestrin-2 [K23445]
  109890091: calsequestrin-2-like [K23445]
  trdn (109866190): triadin isoform X2 [K23449]
  109900709: proteoglycan 4 isoform X1 [K23449]
  109871801: calsequestrin-1-like [K23468]
  109874943: calsequestrin-1-like [K23468]
  109906348: calsequestrin-1-like isoform X1 [K23468]

This pathway is Calcium signaling pathway - Oncorhynchus kisutch (coho salmon).
KEGG pathway oki04020
